Pathway: Inflammatory mediator regulation of TRP channels - Balaenoptera acutorostrata scammoni (minke whale)
KEGG pathway bacu04750
Organism: Balaenoptera acutorostrata scammoni (minke whale) (Eukaryotes > Animals > Mammals > Artiodactyla)
Projected from a reference pathway through KEGG orthologs, so not all of it need apply to this organism.
Class: Organismal Systems > Sensory system

Interactions and regulation (reference wiring, genes placed by orthology):
- Key: -> activation, -| inhibition, => induced expression, =| repressed expression, --- binding, -+- dissociation, ..> indirect effect, -/- lost interaction, ... state change.
- Prostaglandin E2 -> PTGER2/PTGER4
- PTGER2/PTGER4 -> GNAS/103004158 [GNAS]
- GNAS/103004158 [GNAS] -> ADCY1 group (ADCY1, ADCY2, ADCY3, ADCY4, ADCY5, ADCY6, ADCY7, ADCY8, ADCY9)
- ADCY1 group -> 3',5'-Cyclic AMP
- 3',5'-Cyclic AMP -> PRKACA/PRKACB
- PRKACA/PRKACB -> TRPV1 (phosphorylation)
- PRKACA/PRKACB -> TRPV4 (indirect effect)
- PRKACA/PRKACB -| TRPM8 (indirect effect)
- Serotonin -> HTR2B/HTR2C/HTR2A
- HTR2B/HTR2C/HTR2A -> GNAQ
- GNAQ -> PLA2G4B group (PLA2G4B, PLA2G4F, PLA2G4D, PLA2G4E, PLA2G4A, PLA2G6); PLCB4 group (PLCB4, PLCB3, PLCB2, PLCB1)
- PLA2G4B group -> Arachidonate
- PLCB4 group -> D-myo-Inositol 1,4,5-trisphosphate; Diacylglycerol
- D-myo-Inositol 1,4,5-trisphosphate -> ITPR1/ITPR2/ITPR3
- Diacylglycerol -> PRKCE
- PRKCE -> PPP1CB group (PPP1CB, PPP1CA, PPP1CC, 103008250 [PPP1C]); TRPV1
- PRKCE -> TRPA1 (phosphorylation)
- PPP1CB group -| TRPM8 (dephosphorylation)
- KNG1 -> BDKRB1/BDKRB2
- BDKRB1/BDKRB2 -> GNAQ
- PLA2G4B group -> Arachidonate/(5Z,7E,9E,14Z,17Z)-Icosapentaenoate; Lysophospholipid
- Arachidonate/(5Z,7E,9E,14Z,17Z)-Icosapentaenoate -| TRPM8
- Lysophospholipid -> TRPM8
- 5,6-EET/8,9-EET -> TRPV4
- F2RL1 -> GNAQ
- Diacylglycerol -> PRKCA group (PRKCA, PRKCB, PRKCG, PRKCD, PRKCE, PRKCH, PRKCQ)
- PRKCA group -> TRPV4 (phosphorylation)
- Histamine -> HRH1
- HRH1 -> GNAQ
- ATP -> P2RY2
- P2RY2 -> GNAQ
- Calcium cation -> PRKCE; TRPA1
- 12(S)-HPETE -> TRPV1
- H+ -> TRPV1; ASIC1 group (ASIC1, ASIC2, ASIC3, ASIC4, ASIC5)
- Calcium cation -> TRPV1; CALML4 group (CALML4, CALM2, CALM1, CALM3)
- CALML4 group -> CAMK2G group (CAMK2G, CAMK2B, CAMK2D, CAMK2A)
- CAMK2G group -> TRPV1 (phosphorylation)
- Capsaicin -> TRPV1
- 12(S)-HPETE/15(S)-HPETE/5(S)-HETE -> TRPV1
- Phorbol -> TRPV4
- IL1B -> IL1R1/IL1RAP
- IL1R1/IL1RAP -> MAP2K3/MAP2K6 (indirect effect)
- MAP2K3/MAP2K6 -> MAPK13 group (MAPK13, MAPK14, MAPK11, MAPK12, MAPK8, MAPK9, MAPK10, 102999798 [P38])
- MAPK13 group -> TRPV1 (indirect effect)
- Resiniferatoxin -> TRPV1
- N-Arachidonyldopamine -> TRPV1
- Anandamide -> TRPV1
- Ethanol -> TRPV1
- IGF1 -> TRPV2
- (-)-Menthol -> TRPM8
- Icilin -> TRPM8
- 1,8-Cineole -> TRPM8
- Cinnamaldehyde -> TRPA1
- Allyl isothiocyanate -> TRPA1
- Allicin -> TRPA1
- NGF -> NTRK1
- NTRK1 -> PLCG1/PLCG2; PIK3CA group (PIK3CA, PIK3CB, PIK3CD, PIK3R1, PIK3R3, PIK3R2)
- PIK3CA group -> PRKCD
- PRKCD -> SRC
- SRC -> TRPV1 (phosphorylation)
- TRPV1 -> TRPV1 (indirect effect)
- PLCG1/PLCG2 -> Diacylglycerol; D-myo-Inositol 1,4,5-trisphosphate
- PRKCE -> TRPV1 (phosphorylation)
- (+)-Camphor/(-)-Camphor -> TRPV3
- 2-Aminoethyl diphenylborinate -> TRPV3
- Icilin -> TRPA1

Genes:
- ALOX12 (103020542): arachidonate 12-lipoxygenase, 12S type [K00458; EC 1.13.11.31]
- PIK3CA (103012691): phosphatidylinositol-4,5-bisphosphate 3-kinase catalytic subunit alpha [K00922; EC 2.7.1.153]
- PIK3CB (103012931): phosphatidylinositol-4,5-bisphosphate 3-kinase catalytic subunit beta [K00922; EC 2.7.1.153]
- PIK3CD (103014043): phosphatidylinositol-4,5-bisphosphate 3-kinase catalytic subunit delta [K00922; EC 2.7.1.153]
- PLCG1 (103016663): phospholipase C gamma 1 [K01116; EC 3.1.4.11]
- CALML4 (102997439): calmodulin like 4 [K02183]
- CALM2 (103000595): calmodulin 2 [K02183]
- CALM1 (103001836): calmodulin 1 [K02183]
- CALM3 (103021089): calmodulin 3 [K02183]
- NGF (103002155): nerve growth factor [K02582]
- PIK3R1 (103007464): phosphoinositide-3-kinase regulatory subunit 1 [K02649]
- PIK3R3 (103008077): phosphoinositide-3-kinase regulatory subunit 3 [K02649]
- PIK3R2 (103009307): phosphoinositide-3-kinase regulatory subunit 2 [K02649]
- PRKCA (103004532): protein kinase C alpha [K02677; EC 2.7.11.13]
- NTRK1 (103003654): neurotrophic receptor tyrosine kinase 1 [K03176; EC 2.7.10.1]
- KNG1 (103014171): kininogen 1 [K03898]
- BDKRB1 (103019573): bradykinin receptor B1 [K03915]
- BDKRB2 (103019845): bradykinin receptor B2 [K03916]
- HRH1 (103009965): histamine receptor H1 [K04149]
- HTR2B (103000850): 5-hydroxytryptamine receptor 2B [K04157]
- HTR2C (103009628): 5-hydroxytryptamine receptor 2C [K04157]
- HTR2A (103012145): 5-hydroxytryptamine receptor 2A [K04157]
- F2RL1 (103006000): F2R like trypsin receptor 1 [K04234]
- PTGER2 (103006174): prostaglandin E receptor 2 [K04259]
- PTGER4 (103020571): prostaglandin E receptor 4 [K04261]
- P2RY2 (103004859): purinergic receptor P2Y2 [K04269]
- PRKACA (103000011): protein kinase cAMP-activated catalytic subunit alpha [K04345; EC 2.7.11.11]
- PRKACB (103008319): protein kinase cAMP-activated catalytic subunit beta [K04345; EC 2.7.11.11]
- IL1R1 (102998234): interleukin 1 receptor type 1 [K04386]
- MAP2K3 (103019100): mitogen-activated protein kinase kinase 3 [K04432; EC 2.7.12.2]
- MAP2K6 (103012537): mitogen-activated protein kinase kinase 6 [K04433; EC 2.7.12.2]
- MAPK8 (102997603): mitogen-activated protein kinase 8 [K04440; EC 2.7.11.24]
- MAPK9 (103007019): mitogen-activated protein kinase 9 [K04440; EC 2.7.11.24]
- MAPK10 (103008728): mitogen-activated protein kinase 10 [K04440; EC 2.7.11.24]
- 102999798: mitogen-activated protein kinase 12-like [K04441; EC 2.7.11.24]
- MAPK13 (103002378): mitogen-activated protein kinase 13 [K04441; EC 2.7.11.24]
- MAPK14 (103008537): mitogen-activated protein kinase 14 [K04441; EC 2.7.11.24]
- MAPK11 (103009561): p38 MAP kinase [K04441; EC 2.7.11.24]
- MAPK12 (103009947): mitogen-activated protein kinase 12 [K04441; EC 2.7.11.24]
- CAMK2G (102999844): calcium/calmodulin dependent protein kinase II gamma [K04515; EC 2.7.11.17]
- CAMK2B (103003341): calcium/calmodulin dependent protein kinase II beta [K04515; EC 2.7.11.17]
- CAMK2D (103012734): calcium/calmodulin dependent protein kinase II delta [K04515; EC 2.7.11.17]
- CAMK2A (103018247): calcium/calmodulin dependent protein kinase II alpha [K04515; EC 2.7.11.17]
- IL1B (103008438): interleukin 1 beta [K04519]
- 103004158: neuroendocrine secretory protein 55-like [K04632]
- GNAS (103004432): GNAS complex locus [K04632]
- GNAQ (103018216): G protein subunit alpha q [K04634]
- IL1RAP (103002906): interleukin 1 receptor accessory protein [K04723]
- ASIC2 (103014146): acid-sensing ion channel 2 [K04828]
- ASIC1 (103005919): acid-sensing ion channel 1 [K04829]
- ASIC3 (103018608): acid-sensing ion channel 3 [K04830]
- ASIC4 (103011571): acid-sensing ion channel 4 [K04831]
- ASIC5 (103007779): acid-sensing ion channel 5 [K04832]
- ITPR1 (103010644): inositol 1,4,5-trisphosphate receptor type 1 [K04958]
- ITPR2 (103018280): inositol 1,4,5-trisphosphate receptor type 2 [K04959]
- ITPR3 (102999302): inositol 1,4,5-trisphosphate receptor type 3 [K04960]
- TRPV2 (103020480): transient receptor potential cation channel subfamily V member 2 [K04971]
- TRPV3 (103015471): transient receptor potential cation channel subfamily V member 3 [K04972]
- TRPV4 (103000926): transient receptor potential cation channel subfamily V member 4 [K04973]
- TRPM8 (103012699): transient receptor potential cation channel subfamily M member 8 [K04983]
- TRPA1 (103012702): transient receptor potential cation channel subfamily A member 1 [K04984]
- TRPV1 (103014083): transient receptor potential cation channel subfamily V member 1 [K05222]
- IGF1 (103014780): insulin like growth factor 1 [K05459]
- SRC (103001801): SRC proto-oncogene, non-receptor tyrosine kinase [K05704; EC 2.7.10.2]
- PLCB4 (102997432): phospholipase C beta 4 [K05858; EC 3.1.4.11]
- PLCB3 (103006361): phospholipase C beta 3 [K05858; EC 3.1.4.11]
- PLCB2 (103007077): phospholipase C beta 2 [K05858; EC 3.1.4.11]
- PLCB1 (103020805): phospholipase C beta 1 [K05858; EC 3.1.4.11]
- PLCG2 (103014764): phospholipase C gamma 2 [K05859; EC 3.1.4.11]
- PRKCD (103000809): protein kinase C delta [K06068; EC 2.7.11.13]
- PPP1CB (103000500): protein phosphatase 1 catalytic subunit beta [K06269; EC 3.1.3.16]
- 103008250: serine/threonine-protein phosphatase PP1-gamma catalytic subunit B-like [K06269; EC 3.1.3.16]
- PPP1CA (103008309): protein phosphatase 1 catalytic subunit alpha [K06269; EC 3.1.3.16]
- PPP1CC (103017316): protein phosphatase 1 catalytic subunit gamma [K06269; EC 3.1.3.16]
- 103017669: cytochrome P450 2C23-like [K07413; EC 1.14.14.1]
- 103000297: cytochrome P450 4A11-like [K07425; EC 1.14.14.80]
- 103000849: cytochrome P450 4A11-like [K07425; EC 1.14.14.80]
- ADCY1 (102998650): adenylate cyclase 1 [K08041; EC 4.6.1.1]
- ADCY2 (103020085): adenylate cyclase 2 [K08042; EC 4.6.1.1]
- ADCY3 (103020845): adenylate cyclase 3 [K08043; EC 4.6.1.1]
- ADCY4 (103005549): adenylate cyclase 4 [K08044; EC 4.6.1.1]
- ADCY5 (103006764): adenylate cyclase 5 [K08045; EC 4.6.1.1]
- ADCY6 (103014094): adenylate cyclase 6 [K08046; EC 4.6.1.1]
- ADCY7 (102997912): adenylate cyclase 7 [K08047; EC 4.6.1.1]
- ADCY8 (103019172): adenylate cyclase 8 [K08048; EC 4.6.1.1]
- ADCY9 (103016058): adenylate cyclase 9 [K08049; EC 4.6.1.1]
- PLA2G4B (102999275): phospholipase A2 group IVB [K16342; EC 3.1.1.4]
- PLA2G4F (103008898): phospholipase A2 group IVF [K16342; EC 3.1.1.4]
- PLA2G4D (103009192): phospholipase A2 group IVD [K16342; EC 3.1.1.4]
- PLA2G4E (103012091): cytosolic phospholipase A2 epsilon-like [K16342; EC 3.1.1.4]
- PLA2G4A (103012675): cytosolic phospholipase A2-like [K16342; EC 3.1.1.4]
- PLA2G6 (103005121): phospholipase A2 group VI [K16343; EC 3.1.1.4]
- PRKCE (103006250): protein kinase C epsilon [K18050; EC 2.7.11.13]
- PRKCH (103007531): protein kinase C eta [K18051; EC 2.7.11.13]
- PRKCQ (102997547): protein kinase C theta [K18052; EC 2.7.11.13]
- PRKCB (103012542): protein kinase C beta [K19662; EC 2.7.11.13]
- PRKCG (103017540): protein kinase C gamma [K19663; EC 2.7.11.13]
